IAA biosynthesis II

Organism: Oryza sativa japonica Nipponbare
Source: RiceCyc 3.0 (computationally predicted pathway/genome database)

Reaction steps:
1. indole-3-acetyl-leu + H2O => indole-3-acetate + L-leucine (EC 3.5.1.-; RXN-2982)
   no enzyme is linked to this step in the database
2. indole-3-acetyl-ala + H2O => indole-3-acetate + L-alanine (EC 3.5.1.-; RXN-2981)
   no enzyme is linked to this step in the database

Identifier: PWY-1822
Synonyms: IAA biosynthesis from conjugates; IAA deconjugation; indole-3-acetic acid biosynthesis from conjugates
Pathway class: Auxins Biosynthesis
